Human T-cell leukemia virus 1 infection - Loxodonta africana (African savanna elephant)
KEGG pathway lav05166
Organism: Loxodonta africana (African savanna elephant) (Eukaryotes > Animals > Mammals > Proboscidea)
Genes are placed on KEGG's reference pathway by orthology. The organism may not use every step.
Class: Human Diseases > Infectious disease: viral

Human T-cell leukemia virus type 1 (HTLV-1) is a pathogenic retrovirus that is associated with adult T-cell leukemia/lymphoma (ATL). It is also strongly implicated in non-neoplastic chronic inflammatory diseases such as HTLV-1-associated myelopathy/tropical spastic paraparesis (HAM/TSP). Expression of Tax, a viral regulatory protein is critical to the pathogenesis. Tax is a transcriptional co-factor that interfere several signaling pathways related to anti-apoptosis or cell proliferation. The modulation of the signaling by Tax involve its binding to transcription factors like CREB/ATF, NF-kappa B, and SRF.

[Interactions and regulation (reference wiring, genes placed by orthology)]
* MYC induces expression of CCND2.
* ITGAL/ITGB2 binds ICAM1.
* ICAM1 activates KRAS/NRAS.
* KRAS/NRAS activates MAP2K1/MAP2K2.
* MAP2K1/MAP2K2 activates MAPK3/MAPK1.
* ICAM1 binds ITGAL/ITGB2.
* CALR indirectly activates Calcium cation.
* Calcium cation activates PPP3CA group (PPP3CA, PPP3CC, PPP3CB, PPP3R2, PPP3R1).
* PPP3CA group activates NFATC1 group (NFATC1, NFATC2, NFATC3, NFATC4) by dephosphorylation.
* NFATC1 group induces expression of IL2.
* CANX indirectly activates Calcium cation.
* IL2RB/IL2RG activates JAK1/JAK3.
* JAK1/JAK3 activates STAT5B/100672448 [STAT5A] by phosphorylation.
* STAT5B/100672448 [STAT5A] induces expression of IL2.
* B2M binds 100653700 [MHC1] group (100653700 [MHC1], 100655144 [MHC1], 100656828 [MHC1], 100657492 [MHC1], 100659386 [MHC1], 100661889 [MHC1], 100662084 [MHC1], 100664043 [MHC1], 100664893 [MHC1], 100666034 [MHC1], 100666699 [MHC1], 100667271 [MHC1], 100667840 [MHC1], 100669340 [MHC1], 100676481 [MHC1], 100676584 [MHC1], 100676766 [MHC1]).
* FDPS indirectly activates KRAS/NRAS.
* CDKN2B inhibits the complex of CDK4 + CCND1/CCND2/CCND3.
* The complex of CDK4 + CCND1/CCND2/CCND3 phosphorylates RB1.
* RB1 dissociates from E2F1/E2F2/E2F3.
* MAD1L1 activates the complex of BUB1B + 100667589 [MAD2]/100668722 [MAD2] + BUB3.
* 100667589 [MAD2]/100668722 [MAD2] inhibits CDC20.
* BUB1B inhibits JUN.
* JUN induces expression of MMP7.
* ANAPC1 group (ANAPC1, ANAPC2, CDC27, ANAPC5, CDC16, ANAPC7, CDC23, ANAPC10, ANAPC11, CDC26, ANAPC13, ANAPC15, ANAPC16) inhibits PTTG1 and CCNB2 by ubiquitination.
* PTTG1 inhibits ESPL1.
* ATM/ATR activates CHEK1/CHEK2 by phosphorylation.
* CHEK1/CHEK2 activates TP53 by phosphorylation.
* TP53 induces expression of CDKN1A.
* CDKN1A inhibits the complex of CCNA2 group (CCNA2, CCNA1, CCNE1, CCNE2) + CDK2.
* The complex of CCNA2 group + CDK2 phosphorylates RB1.
* 104845647 [CDKN2A] inhibits the complex of CDK4 + CCND1/CCND2/CCND3.
* TNF activates TNFRSF1A.
* TNFRSF1A indirectly activates MAP3K1 and MAP3K3.
* MAP3K3 activates the complex of IKBKB + IKBKG + CHUK by phosphorylation.
* The complex of IKBKB + IKBKG + CHUK phosphorylates NFKBIA.
* NFKBIA dissociates from NFKB1/RELA.
* NFKB1/RELA induces expression of IL2, IL2RA, IL15, IL15RA, IL6, CSF2, LTA, BCL2L1 and XIAP.
* MAP3K1 activates MAP2K4 by phosphorylation.
* MAP2K4 activates MAPK9/MAPK10/MAPK8 by phosphorylation.
* MAPK9/MAPK10/MAPK8 activates JUN by phosphorylation.
* IL1R1/IL1R2 indirectly activates MAP3K3.
* 100676739 [TRBV]/111749403 [TRBV] indirectly activates MAP3K3.
* PIK3R1 group (PIK3R1, PIK3R2, PIK3R3, PIK3CA, PIK3CB, PIK3CD) activates Phosphatidylinositol-3,4,5-trisphosphate.
* Phosphatidylinositol-3,4,5-trisphosphate activates AKT3/AKT1/AKT2.
* AKT3/AKT1/AKT2 indirectly activates JUN and the complex of IKBKB + IKBKG + CHUK.
* DLG1 activates PTEN.
* PTEN inhibits Phosphatidylinositol-3,4,5-trisphosphate.
* CD3D/CD3E/CD3G indirectly activates MAP3K3.
* LTBR indirectly activates MAP3K14.
* MAP3K14 activates CHUK by phosphorylation.
* CHUK activates RELB/NFKB2.
* RELB/NFKB2 induces expression of IL2, IL2RA, IL15, IL15RA, IL6, CSF2, LTA, BCL2L1 and XIAP.
* CD40 indirectly activates MAP3K14.
* IKBKG activates CHUK.
* TGFB1/TGFB2/TGFB3 activates TGFBR1/TGFBR2.
* TGFBR1/TGFBR2 activates SMAD2 by phosphorylation.
* ADCY1 group (ADCY1, ADCY2, ADCY3, ADCY4, ADCY5, ADCY6, ADCY7, ADCY8, ADCY9) activates 3',5'-Cyclic AMP.
* 3',5'-Cyclic AMP activates PRKACB/PRKACA.
* PRKACB/PRKACA activates CREB1 group (CREB1, CREB3L1, CREB3L2, CREB3L3, CREB3L4, CREB3, ATF2, ATF4, CREB5, ATF6B) by phosphorylation.
* CREB1 group induces expression of CCND1.
* NFYB induces expression of 100659676 [MHC2] group (100659676 [MHC2], 100662176 [MHC2], 100664409 [MHC2], 100664981 [MHC2], 100665266 [MHC2], 100665293 [MHC2], 100665550 [MHC2], 100665834 [MHC2], 100665860 [MHC2], 100666146 [MHC2], 100667002 [MHC2], 100668794 [MHC2], 100669075 [MHC2], 100671798 [MHC2], 100671834 [MHC2], 100672091 [MHC2], 100672379 [MHC2], 100672669 [MHC2], 100673529 [MHC2], 100673824 [MHC2], 100674958 [MHC2], 100675445 [MHC2], 100675728 [MHC2], 111748122 [MHC2], 111748125 [MHC2]).
* The complex of SRF + ELK4 group (ELK4, ELK1, SPI1, ETS1, ETS2) induces expression of FOS, EGR1, FOSL1 and EGR2.
* TCF3 induces expression of POLB, LCK, BAX and CDKN2C.
* MYC induces expression of TERT.

[Genes]
* FDPS (100667894): farnesyl diphosphate synthase [K00787; EC 2.5.1.1, 2.5.1.10]
* PIK3CA (100657948): phosphatidylinositol 4,5-bisphosphate 3-kinase catalytic subunit alpha isoform [K00922; EC 2.7.1.153]
* PIK3CB (100658340): phosphatidylinositol 4,5-bisphosphate 3-kinase catalytic subunit beta isoform isoform X1 [K00922; EC 2.7.1.153]
* PIK3CD (100666266): phosphatidylinositol 4,5-bisphosphate 3-kinase catalytic subunit delta isoform [K00922; EC 2.7.1.153]
* PTEN (100660561): phosphatidylinositol 3,4,5-trisphosphate 3-phosphatase and dual-specificity protein phosphatase PTEN isoform X1 [K01110; EC 3.1.3.16, 3.1.3.48, 3.1.3.67]
* MMP7 (100655566): LOW QUALITY PROTEIN: matrilysin [K01397; EC 3.4.24.23]
* CDK4 (104847103): cyclin-dependent kinase 4 [K02089; EC 2.7.11.22]
* BAX (100673560): apoptosis regulator BAX [K02159]
* BUB3 (100664974): LOW QUALITY PROTEIN: mitotic checkpoint protein BUB3 [K02180]
* CDK2 (100668134): cyclin-dependent kinase 2 isoform X2 [K02206; EC 2.7.11.22]
* CHEK1 (100658513): LOW QUALITY PROTEIN: serine/threonine-protein kinase Chk1 [K02216; EC 2.7.11.1]
* POLB (100657074): DNA polymerase beta [K02330; EC 2.7.7.7, 4.2.99.-]
* ESPL1 (100671244): separin isoform X2 [K02365; EC 3.4.22.49]
* 100667589: mitotic spindle assembly checkpoint protein MAD2A-like [K02537]
* 100668722: mitotic spindle assembly checkpoint protein MAD2A isoform X1 [K02537]
* NFKB1 (100662194): nuclear factor NF-kappa-B p105 subunit isoform X1 [K02580]
* PIK3R1 (100653731): phosphatidylinositol 3-kinase regulatory subunit alpha isoform X1 [K02649]
* PIK3R2 (100665045): phosphatidylinositol 3-kinase regulatory subunit beta [K02649]
* PIK3R3 (100675496): phosphatidylinositol 3-kinase regulatory subunit gamma [K02649]
* ETS1 (100656331): protein C-ets-1 [K02678]
* TBPL2 (100665593): TATA box-binding protein-like protein 2 [K03120]
* TBPL1 (100668871): TATA box-binding protein-like protein 1 [K03120]
* TBP (100676280): TATA-box-binding protein [K03120]
* TNF (100677125): tumor necrosis factor isoform X2 [K03156]
* TNFRSF1A (100672143): LOW QUALITY PROTEIN: tumor necrosis factor receptor superfamily member 1A [K03158]
* LTBR (100672715): tumor necrosis factor receptor superfamily member 3 [K03159]
* CD40 (100666178): tumor necrosis factor receptor superfamily member 5 [K03160]
* ANAPC1 (100676448): anaphase-promoting complex subunit 1 isoform X1 [K03348]
* ANAPC2 (100656382): anaphase-promoting complex subunit 2 isoform X1 [K03349]
* CDC27 (100660117): LOW QUALITY PROTEIN: cell division cycle protein 27 homolog [K03350]
* ANAPC5 (100677309): anaphase-promoting complex subunit 5 [K03352]
* CDC16 (100663426): cell division cycle protein 16 homolog [K03353]
* ANAPC7 (100654071): LOW QUALITY PROTEIN: anaphase-promoting complex subunit 7 [K03354]
* CDC23 (100670672): cell division cycle protein 23 homolog [K03355]
* ANAPC10 (100668375): anaphase-promoting complex subunit 10 isoform X1 [K03357]
* ANAPC11 (100674745): anaphase-promoting complex subunit 11 [K03358]
* CDC26 (100659806): anaphase-promoting complex subunit CDC26 [K03359]
* CDC20 (100667610): cell division cycle protein 20 homolog isoform X1 [K03363]
* PRKACB (100656966): cAMP-dependent protein kinase catalytic subunit beta isoform X1 [K04345; EC 2.7.11.11]
* PRKACA (100674245): cAMP-dependent protein kinase catalytic subunit alpha [K04345; EC 2.7.11.11]
* PPP3CA (100661626): serine/threonine-protein phosphatase 2B catalytic subunit alpha isoform [K04348; EC 3.1.3.16]
* PPP3CC (100664832): serine/threonine-protein phosphatase 2B catalytic subunit gamma isoform isoform X1 [K04348; EC 3.1.3.16]
* PPP3CB (100677352): serine/threonine-protein phosphatase 2B catalytic subunit beta isoform isoform X1 [K04348; EC 3.1.3.16]
* MAP2K1 (100667623): dual specificity mitogen-activated protein kinase kinase 1 [K04368; EC 2.7.12.2]
* MAP2K2 (100657587): dual specificity mitogen-activated protein kinase kinase 2 [K04369; EC 2.7.12.2]
* MAPK3 (100658240): mitogen-activated protein kinase 3 [K04371; EC 2.7.11.24]
* MAPK1 (100665157): mitogen-activated protein kinase 1 [K04371; EC 2.7.11.24]
* ATF4 (100662521): cyclic AMP-dependent transcription factor ATF-4 isoform X2 [K04374]
* ELK1 (100670835): ETS domain-containing protein Elk-1 isoform X1 [K04375]
* ELK4 (100661430): ETS domain-containing protein Elk-4 [K04376]
* MYC (100665874): myc proto-oncogene protein [K04377]
* SRF (100665081): serum response factor isoform X2 [K04378]
* FOS (100674799): LOW QUALITY PROTEIN: proto-oncogene c-Fos [K04379]
* IL1R1 (100657834): interleukin-1 receptor type 1 isoform X1 [K04386]
* IL1R2 (100667125): interleukin-1 receptor type 2 isoform X2 [K04387]
* TGFBR2 (100671392): TGF-beta receptor type-2 isoform X2 [K04388; EC 2.7.11.30]
* MAP3K1 (100655149): mitogen-activated protein kinase kinase kinase 1 [K04416; EC 2.7.11.25]
* MAP3K3 (100662122): mitogen-activated protein kinase kinase kinase 3 isoform X1 [K04421; EC 2.7.11.25]
* MAP2K4 (100655007): dual specificity mitogen-activated protein kinase kinase 4 [K04430; EC 2.7.12.2]
* MAPK9 (100654943): mitogen-activated protein kinase 9 isoform X1 [K04440; EC 2.7.11.24]
* MAPK10 (100673395): mitogen-activated protein kinase 10 isoform X1 [K04440; EC 2.7.11.24]
* MAPK8 (100674229): mitogen-activated protein kinase 8 isoform X1 [K04440; EC 2.7.11.24]
* NFATC1 (100655623): nuclear factor of activated T-cells, cytoplasmic 1 isoform X3 [K04446]
* JUN (100670432): transcription factor AP-1 [K04448]
* ATF2 (100657989): cyclic AMP-dependent transcription factor ATF-2 isoform X1 [K04450]
* TP53 (100663725): cellular tumor antigen p53 isoform X1 [K04451]
* AKT3 (100657536): RAC-gamma serine/threonine-protein kinase isoform X2 [K04456; EC 2.7.11.1]
* AKT1 (100660187): RAC-alpha serine/threonine-protein kinase [K04456; EC 2.7.11.1]
* AKT2 (100663184): RAC-beta serine/threonine-protein kinase isoform X1 [K04456; EC 2.7.11.1]
* MAP3K14 (100661927): mitogen-activated protein kinase kinase kinase 14 [K04466; EC 2.7.11.25]
* CHUK (100664361): inhibitor of nuclear factor kappa-B kinase subunit alpha isoform X1 [K04467; EC 2.7.11.10]
* NFKB2 (100657917): nuclear factor NF-kappa-B p100 subunit isoform X2 [K04469]
* EP300 (100661096): LOW QUALITY PROTEIN: histone acetyltransferase p300 [K04498; EC 2.3.1.48]
* CREBBP (100663731): LOW QUALITY PROTEIN: CREB-binding protein [K04498; EC 2.3.1.48]
* SMAD2 (100663495): mothers against decapentaplegic homolog 2 isoform X1 [K04500]
* SMAD4 (100659509): mothers against decapentaplegic homolog 4 [K04501]
* FOSL1 (100658802): LOW QUALITY PROTEIN: fos-related antigen 1 [K04502]
* CCND1 (100669703): G1/S-specific cyclin-D1 [K04503]
* BCL2L1 (100655646): bcl-2-like protein 1 isoform X1 [K04570]
* TGFBR1 (100656286): TGF-beta receptor type-1 isoform X1 [K04674; EC 2.7.11.30]
* CDKN2B (100664726): cyclin-dependent kinase 4 inhibitor B [K04685]
* XIAP (100657657): E3 ubiquitin-protein ligase XIAP [K04725; EC 2.3.2.27]
* ATM (100663914): serine-protein kinase ATM isoform X1 [K04728; EC 2.7.11.1]
* NFKBIA (100675651): NF-kappa-B inhibitor alpha [K04734]
* RELA (100654730): transcription factor p65 isoform X2 [K04735]
* IL2RA (100655361): interleukin-2 receptor subunit alpha [K05068]
* IL2RB (100669139): interleukin-2 receptor subunit beta isoform X1 [K05069]
* IL2RG (100664834): cytokine receptor common subunit gamma isoform X1 [K05070]
* IL15RA (100655923): interleukin-15 receptor subunit alpha [K05074]
* IL6 (100660846): interleukin-6 [K05405]
* CSF2 (100675335): granulocyte-macrophage colony-stimulating factor [K05427]
* IL2 (100656398): interleukin-2 [K05429]
* IL15 (100657564): interleukin-15 [K05433]
* LTA (100677409): lymphotoxin-alpha [K05468]
* ITGAL (100658239): integrin alpha-L [K05718]
* TSPO (100653785): translocator protein [K05770]
* TSPO2 (100668020): translocator protein 2 isoform X1 [K05770]
* LCK (100666557): tyrosine-protein kinase Lck isoform X2 [K05856; EC 2.7.10.2]
* VDAC1 (100663098): voltage-dependent anion-selective channel protein 1 [K05862]
* SLC25A6 (100655324): ADP/ATP translocase 3 [K05863]
* SLC25A4 (100662489): LOW QUALITY PROTEIN: ADP/ATP translocase 1 [K05863]
* SLC25A5 (100664844): ADP/ATP translocase 2 [K05863]
* SLC25A31 (100669563): LOW QUALITY PROTEIN: ADP/ATP translocase 4 [K05863]
* CREB1 (100675162): cyclic AMP-responsive element-binding protein 1 isoform X1 [K05870]
* KAT2A (100668740): LOW QUALITY PROTEIN: histone acetyltransferase KAT2A [K06062; EC 2.3.1.48]
* KAT2B (100671393): histone acetyltransferase KAT2B [K06062; EC 2.3.1.48]
* PPP3R2 (100668807): calcineurin subunit B type 2 [K06268]
* PPP3R1 (111751572): calcineurin subunit B type 1 [K06268]
* TLN2 (100662514): LOW QUALITY PROTEIN: talin-2 [K06271]
* TLN1 (100666245): talin-1 [K06271]
* CD3D (100661471): T-cell surface glycoprotein CD3 delta chain [K06450]
* CD3E (100654724): T-cell surface glycoprotein CD3 epsilon chain isoform X1 [K06451]
* CD3G (100661940): T-cell surface glycoprotein CD3 gamma chain isoform X1 [K06452]
* CD4 (100675007): LOW QUALITY PROTEIN: T-cell surface glycoprotein CD4 [K06454]
* ITGB2 (100665256): integrin beta-2 isoform X1 [K06464]
* ICAM1 (100673685): intercellular adhesion molecule 1 [K06490]
* RB1 (100673196): retinoblastoma-associated protein [K06618]
* E2F3 (100656140): transcription factor E2F3 isoform X1 [K06620]
* 104845647: cyclin-dependent kinase inhibitor 2A [K06621]
* CDKN2C (100669475): cyclin-dependent kinase 4 inhibitor C [K06622]
* CDKN1A (100671706): cyclin-dependent kinase inhibitor 1 [K06625]
* CCNE1 (100659451): G1/S-specific cyclin-E1 isoform X1 [K06626]
* CCNE2 (100668342): G1/S-specific cyclin-E2 isoform X1 [K06626]
* CCNA2 (100654979): cyclin-A2 [K06627]
* CCNA1 (100667107): cyclin-A1 [K06627]
* PTTG1 (100658636): LOW QUALITY PROTEIN: securin [K06635]
* BUB1B (100668287): mitotic checkpoint serine/threonine-protein kinase BUB1 beta isoform X1 [K06637; EC 2.7.11.1]
* ATR (100661281): serine/threonine-protein kinase ATR isoform X1 [K06640; EC 2.7.11.1]
* CHEK2 (100666208): serine/threonine-protein kinase Chk2 isoform X1 [K06641; EC 2.7.11.1]
* MAD1L1 (100675028): mitotic spindle assembly checkpoint protein MAD1 isoform X3 [K06679]
* NRP1 (100664313): neuropilin-1 isoform X7 [K06724]
* 100653700: HLA class I histocompatibility antigen, A-11 alpha chain-like [K06751]
* 100655144: HLA class I histocompatibility antigen, B-37 alpha chain-like [K06751]
* 100656828: HLA class I histocompatibility antigen, B-67 alpha chain-like isoform X1 [K06751]
* 100657492: HLA class I histocompatibility antigen, A-11 alpha chain-like isoform X2 [K06751]
* 100659386: HLA class I histocompatibility antigen, B-39 alpha chain-like [K06751]
* 100661889: HLA class I histocompatibility antigen, B-37 alpha chain-like [K06751]
* 100662084: HLA class I histocompatibility antigen, A-11 alpha chain-like [K06751]
* 100664043: patr class I histocompatibility antigen, A-5 alpha chain-like isoform X1 [K06751]
* 100664893: HLA class I histocompatibility antigen, A-3 alpha chain-like [K06751]
* 100666034: HLA class I histocompatibility antigen, Cw-3 alpha chain-like isoform X1 [K06751]
* 100666699: HLA class I histocompatibility antigen, A-3 alpha chain-like isoform X1 [K06751]
* 100667271: patr class I histocompatibility antigen, A-2 alpha chain-like [K06751]
* 100667840: HLA class I histocompatibility antigen, B-40 alpha chain-like isoform X1 [K06751]
* 100669340: H-2 class I histocompatibility antigen, Q10 alpha chain-like isoform X1 [K06751]
* 100676481: HLA class I histocompatibility antigen, alpha chain G-like isoform X1 [K06751]
* 100676584: LOW QUALITY PROTEIN: class I histocompatibility antigen, Gogo-B*0101 alpha chain-like [K06751]
* 100676766: HLA class I histocompatibility antigen, A-3 alpha chain-like isoform X1 [K06751]
* 100659676: DLA class II histocompatibility antigen, DR-1 beta chain-like [K06752]
* 100662176: HLA class II histocompatibility antigen, DP alpha 1 chain-like isoform X4 [K06752]
* 100664409: HLA class II histocompatibility antigen, DQ alpha 2 chain-like [K06752]
* 100664981: LOW QUALITY PROTEIN: HLA class II histocompatibility antigen, DR alpha chain-like [K06752]
* 100665266: LOW QUALITY PROTEIN: mamu class II histocompatibility antigen, DR alpha chain-like [K06752]
* 100665293: HLA class II histocompatibility antigen, DRB1-4 beta chain-like [K06752]
* 100665550: LOW QUALITY PROTEIN: HLA class II histocompatibility antigen, DR alpha chain-like [K06752]
* 100665834: DLA class II histocompatibility antigen, DR-1 beta chain-like [K06752]
* 100665860: DLA class II histocompatibility antigen, DR-1 beta chain-like [K06752]
* 100666146: HLA class II histocompatibility antigen, DR alpha chain-like [K06752]
* 100667002: LOW QUALITY PROTEIN: HLA class II histocompatibility antigen, DR alpha chain-like [K06752]
* 100668794: HLA class II histocompatibility antigen, DQ beta 2 chain-like isoform X2 [K06752]
* 100669075: LOW QUALITY PROTEIN: HLA class II histocompatibility antigen, DQ beta 1 chain-like [K06752]
* 100671798: LOW QUALITY PROTEIN: HLA class II histocompatibility antigen, DP alpha 1 chain [K06752]
* 100671834: HLA class II histocompatibility antigen, DP beta 1 chain-like [K06752]
* 100672091: HLA class II histocompatibility antigen, DO alpha chain isoform X1 [K06752]
* 100672379: HLA class II histocompatibility antigen, DM alpha chain [K06752]
* 100672669: HLA class II histocompatibility antigen, DM beta chain isoform X1 [K06752]
* 100673529: HLA class II histocompatibility antigen, DO beta chain [K06752]
* 100673824: HLA class II histocompatibility antigen, DQ beta 2 chain-like [K06752]
* 100674958: mamu class II histocompatibility antigen, DR alpha chain [K06752]
* 100675445: LOW QUALITY PROTEIN: HLA class II histocompatibility antigen, DR alpha chain-like [K06752]
* 100675728: DLA class II histocompatibility antigen, DR-1 beta chain-like [K06752]
* 111748122: SLA class II histocompatibility antigen, DQ haplotype C beta chain-like [K06752]
* 111748125: HLA class II histocompatibility antigen, DP beta 1 chain-like [K06752]
* IKBKB (100657363): inhibitor of nuclear factor kappa-B kinase subunit beta isoform X3 [K07209; EC 2.7.11.10]
* IKBKG (100661492): LOW QUALITY PROTEIN: NF-kappa-B essential modulator [K07210]
* SLC2A1 (100677089): solute carrier family 2, facilitated glucose transporter member 1 [K07299]
* KRAS (100661512): GTPase KRas isoform X2 [K07827]
* NRAS (100659051): GTPase NRas [K07828]
* RAN (100655400): GTP-binding nuclear protein Ran [K07936]
* 100669230: LOW QUALITY PROTEIN: GTP-binding nuclear protein Ran-like [K07936]
* ADCY1 (100671072): adenylate cyclase type 1 [K08041; EC 4.6.1.1]
* ADCY2 (100673570): LOW QUALITY PROTEIN: adenylate cyclase type 2 [K08042; EC 4.6.1.1]
* ADCY3 (100674724): adenylate cyclase type 3 [K08043; EC 4.6.1.1]
* ADCY4 (100675525): adenylate cyclase type 4 [K08044; EC 4.6.1.1]
* ADCY5 (100670244): LOW QUALITY PROTEIN: adenylate cyclase type 5 [K08045; EC 4.6.1.1]
* ADCY6 (100653532): adenylate cyclase type 6 isoform X1 [K08046; EC 4.6.1.1]
* ADCY7 (100653771): adenylate cyclase type 7 isoform X1 [K08047; EC 4.6.1.1]
* ADCY8 (100661616): adenylate cyclase type 8 [K08048; EC 4.6.1.1]
* ADCY9 (100663448): LOW QUALITY PROTEIN: adenylate cyclase type 9 [K08049; EC 4.6.1.1]
* CANX (100653607): calnexin [K08054]
* B2M (100655394): beta-2-microglobulin [K08055]
* CALR (100653854): calreticulin isoform X1 [K08057]
* NFYB (100672005): nuclear transcription factor Y subunit beta isoform X1 [K08065]
* TRRAP (100666199): LOW QUALITY PROTEIN: transformation/transcription domain-associated protein [K08874]
* CREB5 (100675079): cyclic AMP-responsive element-binding protein 5 isoform X1 [K09047]
* CREB3L1 (100653565): cyclic AMP-responsive element-binding protein 3-like protein 1 [K09048]
* CREB3L2 (100666211): cyclic AMP-responsive element-binding protein 3-like protein 2 [K09048]
* CREB3L3 (100670574): cyclic AMP-responsive element-binding protein 3-like protein 3 [K09048]
* CREB3L4 (100673694): cyclic AMP-responsive element-binding protein 3-like protein 4 [K09048]
* CREB3 (100677344): cyclic AMP-responsive element-binding protein 3 isoform X1 [K09048]
* ATF6B (100666885): cyclic AMP-dependent transcription factor ATF-6 beta isoform X2 [K09049]
* TCF3 (100654844): transcription factor E2-alpha [K09063]
* EGR1 (100671811): early growth response protein 1 [K09203]
* RELB (100671064): transcription factor RelB [K09253]
* 100655586: homeobox protein MSX-3-like [K09341]
* MSX2 (100668216): homeobox protein MSX-2 [K09341]
* MSX1 (100671565): homeobox protein MSX-1 [K09341]
* E2F2 (100665816): transcription factor E2F2 isoform X1 [K09389]
* SPI1 (100673678): transcription factor PU.1 isoform X2 [K09438]
* CCND2 (100668070): G1/S-specific cyclin-D2 [K10151]
* CCND3 (100668683): G1/S-specific cyclin-D3 isoform X1 [K10152]
* 100676739: T-cell receptor beta chain V region [K10785]
* 111749403: T-cell receptor beta chain V region [K10785]
* TERT (100676312): telomerase reverse transcriptase [K11126; EC 2.7.7.49]
* JAK1 (100655548): tyrosine-protein kinase JAK1 [K11217; EC 2.7.10.2]
* JAK3 (100665896): LOW QUALITY PROTEIN: tyrosine-protein kinase JAK3 [K11218; EC 2.7.10.2]
* 100672448: signal transducer and activator of transcription 5A [K11223]
* STAT5B (100669299): signal transducer and activator of transcription 5B isoform X1 [K11224]
* KAT5 (100660228): histone acetyltransferase KAT5 isoform X1 [K11304; EC 2.3.1.48]
* DLG1 (100662117): disks large homolog 1 isoform X1 [K12076]
* ANAPC13 (100669891): anaphase-promoting complex subunit 13 [K12456]
* EGR2 (100665680): LOW QUALITY PROTEIN: E3 SUMO-protein ligase EGR2 [K12496]
* TGFB1 (100667634): transforming growth factor beta-1 [K13375]
* TGFB2 (100656534): transforming growth factor beta-2 isoform X2 [K13376]
* TGFB3 (100653832): transforming growth factor beta-3 isoform X1 [K13377]
* XPO1 (100664966): exportin-1 isoform X2 [K14290]
* VDAC2 (100667776): voltage-dependent anion-selective channel protein 2 [K15040]
* VDAC3 (100656308): voltage-dependent anion-selective channel protein 3 [K15041]
* RANBP3 (100662339): Ran-binding protein 3 [K15304]
* VAC14 (100668656): vacuole morphology and inheritance protein 14 [K15305]
* RANBP1 (100672940): Ran-binding protein 1 [K15306]
* GPS2 (100659454): G protein pathway suppressor 2 isoform X1 [K15307]
* CRTC1 (100667887): CREB-regulated transcription coactivator 1 [K15309]
* CRTC2 (100673108): CREB-regulated transcription coactivator 2 isoform X3 [K16333]
* CRTC3 (100660495): CREB-regulated transcription coactivator 3 [K16334]
* NFATC2 (100672662): nuclear factor of activated T-cells, cytoplasmic 2 isoform X1 [K17332]
* NFATC3 (100658037): nuclear factor of activated T-cells, cytoplasmic 3 isoform X2 [K17333]
* NFATC4 (100676091): nuclear factor of activated T-cells, cytoplasmic 4 [K17334]
* E2F1 (100664468): LOW QUALITY PROTEIN: transcription factor E2F1 [K17454]
* CCNB2 (100659655): G2/mitotic-specific cyclin-B2 [K21770]
* ETS2 (100668106): protein C-ets-2 [K21932]
* ANAPC15 (100674848): anaphase-promoting complex subunit 15 isoform X2 [K25228]
* ANAPC16 (100661424): anaphase-promoting complex subunit 16 [K25229]
